Toll-like receptor signaling pathway - Scyliorhinus torazame (cloudy catshark)
KEGG pathway stoz04620
Organism: Scyliorhinus torazame (cloudy catshark) (Eukaryotes > Animals > other Vertebrates > Cartilaginous fishes)
Projected from a reference pathway through KEGG orthologs, so not all of it need apply to this organism.
Only part of this genome's gene assignments is listed here.
Class: Organismal Systems > Immune system

Specific families of pattern recognition receptors are responsible for detecting microbial pathogens and generating innate immune responses. Toll-like receptors (TLRs) are membrane-bound receptors identified as homologs of Toll in Drosophila. Mammalian TLRs are expressed on innate immune cells, such as macrophages and dendritic cells, and respond to the membrane components of Gram-positive or Gram-negative bacteria. Pathogen recognition by TLRs provokes rapid activation of innate immunity by inducing production of proinflammatory cytokines and upregulation of costimulatory molecules. TLR signaling pathways are separated into two groups: a MyD88-dependent pathway that leads to the production of proinflammatory cytokines with quick activation of NF-{kappa}B and MAPK, and a MyD88-independent pathway associated with the induction of IFN-beta and IFN-inducible genes, and maturation of dendritic cells with slow activation of NF-{kappa}B and MAPK.

[Interactions and regulation (reference wiring, genes placed by orthology)]
- rac1a activates pik3cb/pik3r1.
- pik3cb/pik3r1 indirectly activates akt1/akt3a/140402426 [AKT].
- map3k7 activates map2k6/140394130 [MAP2K3] and map2k4a/map2k7 by phosphorylation.
- map2k4a/map2k7 phosphorylates mapk8a/mapk10/140426960 [JNK].
- mapk8a/mapk10/140426960 [JNK] phosphorylates jun.
- jun induces expression of 140409434 [IL12B].
- map2k1/map2k2a phosphorylates mapk1.
- mapk1 activates jun.

[Genes]
- pik3cb (140389913): phosphatidylinositol-4,5-bisphosphate 3-kinase catalytic subunit alpha/beta/delta [K00922; EC 2.7.1.153]
- pik3r1 (140429219): phosphoinositide-3-kinase regulatory subunit alpha/beta/delta [K02649]
- map2k1 (140387366): mitogen-activated protein kinase kinase 1 [K04368; EC 2.7.12.2]
- map2k2a (140395252): mitogen-activated protein kinase kinase 2 [K04369; EC 2.7.12.2]
- mapk1 (140410348): mitogen-activated protein kinase 1/3 [K04371; EC 2.7.11.24]
- rac1a (140394329): Ras-related C3 botulinum toxin substrate 1 [K04392]
- map3k7 (140410827): mitogen-activated protein kinase kinase kinase 7 [K04427; EC 2.7.11.25]
- map2k4a (140395402): mitogen-activated protein kinase kinase 4 [K04430; EC 2.7.12.2]
- map2k7 (140403368): mitogen-activated protein kinase kinase 7 [K04431; EC 2.7.12.2]
- 140394130: mitogen-activated protein kinase kinase 3 [K04432; EC 2.7.12.2]
- map2k6 (140395596): mitogen-activated protein kinase kinase 6 [K04433; EC 2.7.12.2]
- mapk8a (140403620): mitogen-activated protein kinase 8/9/10 (c-Jun N-terminal kinase) [K04440; EC 2.7.11.24]
- mapk10 (140408702): mitogen-activated protein kinase 8/9/10 (c-Jun N-terminal kinase) [K04440; EC 2.7.11.24]
- 140426960: mitogen-activated protein kinase 8/9/10 (c-Jun N-terminal kinase) [K04440; EC 2.7.11.24]
- jun (140426349): transcription factor AP-1 [K04448]
- akt1 (140402066): RAC serine/threonine-protein kinase [K04456; EC 2.7.11.1]
- 140402426: RAC serine/threonine-protein kinase [K04456; EC 2.7.11.1]
- akt3a (140427123): RAC serine/threonine-protein kinase [K04456; EC 2.7.11.1]
- tollip (140384652): toll-interacting protein [K05402]
- 140409434: interleukin 12B [K05425]
- 140392808: signal transducer and activator of transcription 1 [K11220]
